One subsystem of AGORA2 Victivallis vadensis DSM 14823, a genome-scale metabolic model of Victivallis vadensis DSM 14823, version 2.01: 5 reactions and 10 genes.

1. Acetoacetyl Coenzyme A:Acetate Coa-Transferase, EC 6.2.1.16
   Acetoacetate + ATP + CoA -> Acetoacetyl-CoA + AMP + Diphosphate  (cytosol)
   Genes: unknown gene and (Victivallis_vadensis_DSM_14823__.RAST.CDS.1914 or Victivallis_vadensis_DSM_14823__.RAST.CDS.3358)

2. 2-Oxobutanoate formate lyase, EC 2.3.1.54
   2-Oxobutanoate + CoA -> Formate + Propanoyl-CoA  (cytosol)
   Genes: Victivallis_vadensis_DSM_14823__.RAST.CDS.2468 or Victivallis_vadensis_DSM_14823__.RAST.CDS.1471 or Victivallis_vadensis_DSM_14823__.RAST.CDS.1638 or Victivallis_vadensis_DSM_14823__.RAST.CDS.3976 or Victivallis_vadensis_DSM_14823__.RAST.CDS.1020

3. Phosphate acetyltransferase, EC 2.3.1.8
   phosphate + Propanoyl-CoA -> CoA + Propanoyl phosphate  (cytosol)
   Genes: Victivallis_vadensis_DSM_14823__.RAST.CDS.3301

4. Propionate kinase, EC 2.7.2.1
   ADP + Propanoyl phosphate <-> ATP + Propionate  (cytosol)
   Genes: Victivallis_vadensis_DSM_14823__.RAST.CDS.3302

5. Acetate Coenzyme A Ligase (ADP-Forming), EC 6.2.1.13
   ATP + CoA + Propionate -> ADP + phosphate + Propanoyl-CoA  (cytosol)
   Genes: unknown gene and Victivallis_vadensis_DSM_14823__.RAST.CDS.2568

Subsystem: Propanoate metabolism